Cell Envelope Biosynthesis in Corynebacterium kutscheri DSM 20755
Subsystem of EMBL GEMs Corynebacterium kutscheri DSM 20755, a genome-scale metabolic model of Corynebacterium kutscheri DSM 20755. It holds 50 reactions and 27 genes.
The model file names no subsystems; reactions are grouped by the subsystem or pathway that their identifiers have in BiGG, VMH, KEGG or MetaCyc, so a group may be only a fragment of its pathway.

1. D-alanine-D-alanine ligase (reversible), EC 6.3.2.4
   2 D-Alanine + ATP <-> ADP + D-Alanyl-D-alanine + H+ + Phosphate  (cytosol)
   Genes: WP_046439189.1

2. UDP-N-acetylmuramoyl-L-alanyl-D-glutamyl-meso-2,6-diaminopimeloyl-D-alanyl-D-alanine synthetase, EC 6.3.2.10
   D-Alanyl-D-alanine + ATP + UDP-N-acetylmuramoyl-L-alanyl-D-gamma-glutamyl-meso-2,6-diaminopimelate -> ADP + H+ + Phosphate + UDP-N-acetylmuramoyl-L-alanyl-D-glutamyl-meso-2,6-diaminopimeloyl-D-alanyl-D-alanine  (cytosol)
   Genes: WP_046439910.1

3. Phospho-N-acetylmuramoyl-pentapeptide-transferase (meso-2,6-diaminopimelate), EC 2.7.8.13
   Undecaprenyl phosphate + UDP-N-acetylmuramoyl-L-alanyl-D-glutamyl-meso-2,6-diaminopimeloyl-D-alanyl-D-alanine -> Undecaprenyl-diphospho-N-acetylmuramoyl-L-alanyl-D-glutamyl-meso-2,6-diaminopimeloyl-D-alanyl-D-alanine + UMP  (cytosol)
   Genes: WP_046439908.1

4. UDP-N-acetylglucosamine-N-acetylmuramyl-(pentapeptide)pyrophosphoryl-undecaprenol N-acetylglucosamine transferase, EC 2.4.1.227
   UDP-N-acetyl-D-glucosamine + Undecaprenyl-diphospho-N-acetylmuramoyl-L-alanyl-D-glutamyl-meso-2,6-diaminopimeloyl-D-alanyl-D-alanine -> H+ + Undecaprenyl-diphospho-N-acetylmuramoyl-(N-acetylglucosamine)-L-ala-D-glu-meso-2,6-diaminopimeloyl-D-ala-D-ala + UDP  (cytosol)
   Genes: WP_046439905.1

5. Ethanolamine ammonia-lyase, EC 4.3.1.7
   Ethanolamine -> Acetaldehyde + Ammonium  (cytosol)

6. Fatty-acid-CoA ligase (decanoate transport via vectoral Co-A coupling)
   ATP [cytosol] + CoA [cytosol] + Decanoate (n-C10:0) [periplasm] + H+ [periplasm] -> AMP [cytosol] + Decanoyl-CoA (n-C10:0CoA) [cytosol] + H+ [cytosol] + Diphosphate [cytosol]
   Genes: WP_046438426.1 or WP_046440029.1

7. Fatty-acid-CoA thioesterase (decanoate), EC 3.1.2.2
   Decanoyl-CoA (n-C10:0CoA) + H2O -> CoA + Decanoate (n-C10:0) + H+  (cytosol)

8. Fatty-acid-CoA ligase (dodecanoate transport via vectoral Co-A coupling)
   ATP [cytosol] + CoA [cytosol] + Dodecanoate (n-C12:0) [periplasm] + H+ [periplasm] -> AMP [cytosol] + Dodecanoyl-CoA (n-C12:0CoA) [cytosol] + H+ [cytosol] + Diphosphate [cytosol]
   Genes: WP_046438426.1 or WP_046440029.1

9. Fatty-acid-CoA thioesterase (dodecanoate), EC 3.1.2.2
   Dodecanoyl-CoA (n-C12:0CoA) + H2O -> CoA + Dodecanoate (n-C12:0) + H+  (cytosol)

10. Fatty-acid-CoA ligase (tetradecanoate transport via vectoral Co-A coupling)
   ATP [cytosol] + CoA [cytosol] + H+ [periplasm] + Tetradecanoate (n-C14:0) [periplasm] -> AMP [cytosol] + H+ [cytosol] + Diphosphate [cytosol] + Tetradecanoyl-CoA (n-C14:0CoA) [cytosol]
   Genes: WP_046438426.1 or WP_046440029.1

11. Fatty-acid-CoA thioesterase (tetradecanoate), EC 3.1.2.2
   H2O + Tetradecanoyl-CoA (n-C14:0CoA) -> CoA + H+ + Tetradecanoate (n-C14:0)  (cytosol)

12. Fatty-acid-CoA ligase (tetradecenoate transport via vectoral Co-A coupling)
   ATP [cytosol] + CoA [cytosol] + H+ [periplasm] + Tetradecenoate (n-C14:1) [periplasm] -> AMP [cytosol] + H+ [cytosol] + Diphosphate [cytosol] + Tetradecenoyl-CoA (n-C14:1CoA) [cytosol]
   Genes: WP_046438426.1 or WP_046440029.1

13. Fatty-acid-CoA thioesterase (tetradecenoate)
   H2O + Tetradecenoyl-CoA (n-C14:1CoA) -> CoA + H+ + Tetradecenoate (n-C14:1)  (cytosol)

14. Fatty-acid-CoA ligase (hexadecanoate transport via vectoral Co-A coupling)
   ATP [cytosol] + CoA [cytosol] + H+ [periplasm] + Hexadecanoate (n-C16:0) [periplasm] -> AMP [cytosol] + H+ [cytosol] + Palmitoyl-CoA (n-C16:0CoA) [cytosol] + Diphosphate [cytosol]
   Genes: WP_046438426.1 or WP_046440029.1

15. Fatty-acid-CoA thioesterase (hexadecanoate), EC 3.1.2.22
   H2O + Palmitoyl-CoA (n-C16:0CoA) -> CoA + H+ + Hexadecanoate (n-C16:0)  (cytosol)

16. Acyl-[acyl-carrier-protein] synthetase  (n-C16:0), EC 6.2.1.20
   Acyl carrier protein + ATP + Hexadecanoate (n-C16:0) -> AMP + Palmitoyl-ACP (n-C16:0ACP) + Diphosphate  (cytosol)

17. Fatty-acid-CoA ligase (hexadecenoate transport via vectoral Co-A coupling)
   ATP [cytosol] + CoA [cytosol] + H+ [periplasm] + Hexadecenoate (n-C16:1) [periplasm] -> AMP [cytosol] + H+ [cytosol] + Hexadecenoyl-CoA (n-C16:1CoA) [cytosol] + Diphosphate [cytosol]
   Genes: WP_046438426.1 or WP_046440029.1

18. Fatty-acid-CoA thioesterase (hexadecenoate)
   H2O + Hexadecenoyl-CoA (n-C16:1CoA) -> CoA + H+ + Hexadecenoate (n-C16:1)  (cytosol)

19. Fatty-acid-CoA ligase (octadecanoate transport via vectoral Co-A coupling)
   ATP [cytosol] + CoA [cytosol] + H+ [periplasm] + Octadecanoate (n-C18:0) [periplasm] -> AMP [cytosol] + H+ [cytosol] + Diphosphate [cytosol] + Stearoyl-CoA (n-C18:0CoA) [cytosol]
   Genes: WP_046438426.1 or WP_046440029.1

20. Fatty-acid-CoA thioesterase (octadecanoate), EC 3.1.2.2
   H2O + Stearoyl-CoA (n-C18:0CoA) -> CoA + H+ + Octadecanoate (n-C18:0)  (cytosol)

21. Fatty-acid-CoA ligase (octadecenoate transport via vectoral Co-A coupling)
   ATP [cytosol] + CoA [cytosol] + H+ [periplasm] + Octadecenoate (n-C18:1) [periplasm] -> AMP [cytosol] + H+ [cytosol] + Octadecenoyl-CoA (n-C18:1CoA) [cytosol] + Diphosphate [cytosol]
   Genes: WP_046438426.1 or WP_046440029.1

22. Fatty-acid-CoA thioesterase (octadecenoate)
   H2O + Octadecenoyl-CoA (n-C18:1CoA) -> CoA + H+ + Octadecenoate (n-C18:1)  (cytosol)

23. Fatty-acid-CoA ligase (hexanoate transport via vectoral Co-A coupling)
   ATP [cytosol] + CoA [cytosol] + H+ [periplasm] + Hexanoate (n-C6:0) [periplasm] -> AMP [cytosol] + H+ [cytosol] + Hexanoyl-CoA (n-C6:0CoA) [cytosol] + Diphosphate [cytosol]
   Genes: WP_046438426.1 or WP_046440029.1

24. Fatty-acid-CoA thioesterase (hexanoate)
   H2O + Hexanoyl-CoA (n-C6:0CoA) -> CoA + H+ + Hexanoate (n-C6:0)  (cytosol)

25. Fatty-acid-CoA ligase (octanoate transport via vectoral Co-A coupling)
   ATP [cytosol] + CoA [cytosol] + H+ [periplasm] + Octanoate (n-C8:0) [periplasm] -> AMP [cytosol] + H+ [cytosol] + Octanoyl-CoA (n-C8:0CoA) [cytosol] + Diphosphate [cytosol]
   Genes: WP_046438426.1 or WP_046440029.1

26. Glucosamine-1-phosphate N-acetyltransferase, EC 2.3.1.157
   Acetyl-CoA + D-Glucosamine 1-phosphate -> N-Acetyl-D-glucosamine 1-phosphate + CoA + H+  (cytosol)
   Genes: WP_046440248.1

27. UDP-N-acetylglucosamine diphosphorylase, EC 2.7.7.23
   N-Acetyl-D-glucosamine 1-phosphate + H+ + UTP -> Diphosphate + UDP-N-acetyl-D-glucosamine  (cytosol)
   Genes: WP_046440248.1

28. UDP-N-acetylglucosamine 1-carboxyvinyltransferase, EC 2.5.1.7
   Phosphoenolpyruvate + UDP-N-acetyl-D-glucosamine -> Phosphate + UDP-N-acetyl-3-O-(1-carboxyvinyl)-D-glucosamine  (cytosol)
   Genes: WP_046438938.1

29. UDP-N-acetylenolpyruvoylglucosamine reductase, EC 1.3.1.98
   H+ + NADPH + UDP-N-acetyl-3-O-(1-carboxyvinyl)-D-glucosamine -> NADP+ + UDP-N-acetylmuramate  (cytosol)
   Genes: WP_083966375.1

30. UDP-N-acetylmuramoyl-L-alanine synthetase, EC 6.3.2.8
   L-Alanine + ATP + UDP-N-acetylmuramate -> ADP + H+ + Phosphate + UDP-N-acetylmuramoyl-L-alanine  (cytosol)
   Genes: WP_046439903.1

31. UDP-N-acetylmuramoyl-L-alanyl-D-glutamate synthetase, EC 6.3.2.9
   ATP + D-Glutamate + UDP-N-acetylmuramoyl-L-alanine -> ADP + H+ + Phosphate + UDP-N-acetylmuramoyl-L-alanyl-D-glutamate  (cytosol)
   Genes: WP_046439907.1

32. UDP-N-acetylmuramoyl-L-alanyl-D-glutamyl-meso-2,6-diaminopimelate synthetase, EC 6.3.2.13
   Meso-2,6-Diaminoheptanedioate + ATP + UDP-N-acetylmuramoyl-L-alanyl-D-glutamate -> ADP + H+ + Phosphate + UDP-N-acetylmuramoyl-L-alanyl-D-gamma-glutamyl-meso-2,6-diaminopimelate  (cytosol)
   Genes: WP_046438422.1 or WP_046439912.1

33. Alpha-D-glucose cytidylyltransferase, EC 2.7.7.33
   CTP + D-Glucose 1-phosphate + H+ <-> Diphosphate + CDP-glucose  (cytosol)

34. CDP glucose 4 6 dehydratase, EC 4.2.1.45
   CDP-glucose -> H2O + CDP-4-dehydro-6-deoxy-D-glucose  (cytosol)

35. CDP 4 dehydro 6 deoxyglucose reductase
   H+ + NADH + CDP-4-dehydro-6-deoxy-D-glucose -> H2O + NAD+ + CDP-4-dehydro-3-6-dideoxy-D-glucose  (cytosol)

36. CDP abequose synthase
   H+ + NADH + CDP-4-dehydro-3-6-dideoxy-D-glucose -> NAD+ + CDP-abequose  (cytosol)

37. Glucose-1-phosphate thymidylyltransferase, EC 2.7.7.24
   DTTP + D-Glucose 1-phosphate + H+ -> DTDPglucose + Diphosphate  (cytosol)
   Genes: WP_046438523.1

38. DTDPglucose 4,6-dehydratase, EC 4.2.1.46
   DTDPglucose -> DTDP-4-dehydro-6-deoxy-D-glucose + H2O  (cytosol)
   Genes: WP_046438324.1 or WP_046441030.1

39. DTDP-4-dehydrorhamnose 3,5-epimerase, EC 5.1.3.13
   DTDP-4-dehydro-6-deoxy-D-glucose -> DTDP-4-dehydro-6-deoxy-L-mannose  (cytosol)

40. DTDP-4-dehydrorhamnose reductase, EC 1.1.1.133
   DTDP-4-dehydro-6-deoxy-L-mannose + H+ + NADPH -> DTDP-L-rhamnose + NADP+  (cytosol)
   Genes: WP_046438525.1

41. UTP-glucose-1-phosphate uridylyltransferase (irreversible), EC 2.7.7.9
   D-Glucose 1-phosphate + H+ + UTP -> Diphosphate + UDPglucose  (cytosol)
   Genes: WP_046440301.1

42. UDPglucose 6-dehydrogenase, EC 1.1.1.22
   H2O + 2 NAD+ + UDPglucose -> 3 H+ + 2 NADH + UDP-D-glucuronate  (cytosol)
   Genes: WP_046441487.1

43. Glutamine-fructose-6-phosphate transaminase, EC 2.6.1.16
   D-Fructose 6-phosphate + L-Glutamine -> D-Glucosamine 6-phosphate + L-Glutamate  (cytosol)
   Genes: WP_046439072.1

44. Phosphoglucosamine mutase, EC 5.4.2.10
   D-Glucosamine 1-phosphate <-> D-Glucosamine 6-phosphate  (cytosol)

45. Glutamate racemase, EC 5.1.1.3
   D-Glutamate <-> L-Glutamate  (cytosol)
   Genes: WP_083966495.1

46. Myo-inositol 1-phosphatase, EC 3.1.3.25
   H2O + 1D-myo-Inositol 1-phosphate -> Myo-Inositol + Phosphate  (cytosol)
   Genes: WP_046439841.1 or WP_046441426.1 or WP_083966431.1

47. O-antigen Acetyl-Transferase
   Acetyl-CoA + Undecaprenyl diphosphate galactose-rhamnose-mannose-abequose -> CoA + Undecaprenyl diphosphate galactose-rhamnose-mannose-abequose-acetyl  (cytosol)

48. Undecaprenyl-diphosphatase
   H2O + Undecaprenyl diphosphate -> H+ + Phosphate + Undecaprenyl phosphate  (cytosol)
   Genes: WP_046441239.1 or WP_052735961.1

49. GDP-mannose phyrophosphatase, EC 3.6.1.21
   GDP-D-mannose + H2O -> GMP + 2 H+ + D-Mannose 1-phosphate  (cytosol)

50. Mannose-1-phosphate guanylyltransferase (GDP), EC 2.7.7.22
   GDP + H+ + D-Mannose 1-phosphate -> GDP-D-mannose + Phosphate  (cytosol)
   Genes: WP_046438811.1

Genes: WP_046439189.1, WP_046438426.1, WP_046440029.1, WP_046440248.1, WP_046438523.1, WP_046440301.1, WP_046439072.1, WP_083966495.1, WP_046438811.1, WP_046439841.1, WP_046441426.1, WP_083966431.1, WP_046439908.1, WP_046438525.1, WP_046438324.1, WP_046441030.1, WP_046438422.1, WP_046439912.1, WP_046438938.1, WP_046439905.1, WP_046439907.1, WP_046439903.1, WP_083966375.1, WP_046441239.1, WP_052735961.1, WP_046441487.1, WP_046439910.1